A KEGG organism pathway
Organism: Aliiglaciecola sp. LCG003 (Prokaryotes > Bacteria > other Gammaproteobacteria > Aliiglaciecola)
Projected from a reference pathway through KEGG orthologs, so not all of it need apply to this organism.

Reaction sequence 1
1. UDP-N-acetyl-alpha-D-glucosamine => UDP-N-acetyl-2-amino-2-deoxy-D-glucuronate. UDP-N-acetyl-alpha-D-glucosamine + 2 NAD+ + H2O <=> UDP-N-acetyl-2-amino-2-deoxy-D-glucuronate + 2 NADH + 2 H+ (R00421, EC 1.1.1.136). Catalysed by UDP-N-acetyl-D-glucosamine/UDP-N-acetyl-D-galactosamine dehydrogenase: tviB (QR722_05000), tviB (QR722_14055).
2. UDP-N-acetyl-2-amino-2-deoxy-D-glucuronate <=> UDP-N-acetyl-D-galactosaminuronic acid (R08706, EC 5.1.3.45). Catalysed by UDP-N-acetylglucosamine/UDP-N-acetyl-alpha-D-glucosaminouronate 4-epimerase: QR722_05005.
3. From the substrate of step 1: UDP-N-acetyl-alpha-D-glucosamine <=> UDP-N-acetyl-D-galactosamine (R00418, EC 5.1.3.7). Catalysed by UDP-N-acetylglucosamine/UDP-N-acetyl-alpha-D-glucosaminouronate 4-epimerase: QR722_05005.
4. UDP-N-acetyl-D-galactosamine => UDP-N-acetyl-D-galactosaminuronic acid. UDP-N-acetyl-D-galactosamine + 2 NAD+ + H2O <=> UDP-N-acetyl-D-galactosaminuronic acid + 2 NADH + 2 H+ (R06894, EC 1.1.1.-). Catalysed by UDP-N-acetyl-D-glucosamine/UDP-N-acetyl-D-galactosamine dehydrogenase: tviB.

Reaction sequence 2
1. UDP-N-acetyl-alpha-D-glucosamine => UDP-2-acetamido-4-dehydro-2,6-dideoxyglucose. UDP-N-acetyl-alpha-D-glucosamine <=> UDP-2-acetamido-4-dehydro-2,6-dideoxyglucose + H2O (R10266, EC 4.2.1.135). Catalysed by UDP-N-acetylglucosamine 4,6-dehydratase: QR722_05055.
2. UDP-2-acetamido-4-dehydro-2,6-dideoxyglucose => UDP-2-acetamido-2,6-dideoxy-alpha-D-glucose. UDP-2-acetamido-4-dehydro-2,6-dideoxyglucose + NADPH + H+ <=> UDP-2-acetamido-2,6-dideoxy-alpha-D-glucose + NADP+ (R12556, EC 1.1.1.426). Catalysed by UDP-N-acetyl-alpha-D-quinovosamine dehydrogenase: QR722_05045. Alternatively: UDP-2-acetamido-4-dehydro-2,6-dideoxyglucose + NADH + H+ <=> UDP-2-acetamido-2,6-dideoxy-alpha-D-glucose + NAD+ (R12760, EC 1.1.1.426). Catalysed by UDP-N-acetyl-alpha-D-quinovosamine dehydrogenase: QR722_05045.

Reaction sequence 3
1. UDP-N-acetyl-alpha-D-glucosamine <=> UDP-N-acetyl-D-mannosamine (R00420, EC 5.1.3.14). Catalysed by UDP-N-acetylglucosamine 2-epimerase (non-hydrolysing): wecB (QR722_14120).
2. UDP-N-acetyl-D-mannosamine => UDP-N-acetyl-D-mannosaminouronate. UDP-N-acetyl-D-mannosamine + 2 NAD+ + H2O <=> UDP-N-acetyl-D-mannosaminouronate + 2 NADH + 2 H+ (R03317, EC 1.1.1.336). Catalysed by UDP-N-acetyl-D-mannosaminuronic acid dehydrogenase: wecC (QR722_14115).

Further reactions
  UDP-N-acetyl-alpha-D-glucosamine => UDP-2-acetamido-2,6-dideoxy-beta-L-arabino-hexos-4-ulose. UDP-N-acetyl-alpha-D-glucosamine <=> UDP-2-acetamido-2,6-dideoxy-beta-L-arabino-hexos-4-ulose + H2O (R09697, EC 4.2.1.115). Catalysed by UDP-N-acetylglucosamine 4,6-dehydratase: pseB (QR722_05880).
  UDP-glucose => UDP-glucuronate. UDP-glucose + H2O + 2 NAD+ <=> UDP-glucuronate + 2 NADH + 2 H+ (R00286, EC 1.1.1.22). Catalysed by UDPglucose 6-dehydrogenase: QR722_05060.
  Pseudaminic acid => CMP-pseudaminic acid. Pseudaminic acid + CTP <=> CMP-pseudaminic acid + Diphosphate (R09843, EC 2.7.7.81). Catalysed by pseudaminic acid cytidylyltransferase: pseF (QR722_05890).
  dTDP-glucose => dTDP-4-oxo-6-deoxy-D-glucose. dTDP-glucose <=> dTDP-4-oxo-6-deoxy-D-glucose + H2O (R06513, EC 4.2.1.46). Catalysed by dTDP-glucose 4,6-dehydratase: QR722_05980.
  D-Mannose 1-phosphate <=> GDP-mannose. GTP + D-Mannose 1-phosphate <=> Diphosphate + GDP-mannose (R00885, EC 2.7.7.13). Catalysed by mannose-1-phosphate guanylyltransferase: QR722_08015.
  D-Glucose 1-phosphate <=> UDP-glucose. UTP + D-Glucose 1-phosphate <=> Diphosphate + UDP-glucose (R00289, EC 2.7.7.9). Catalysed by UTP--glucose-1-phosphate uridylyltransferase: galU (QR722_05065).
  N-Acetyl-alpha-D-glucosamine 1-phosphate => UDP-N-acetyl-alpha-D-glucosamine. UTP + N-Acetyl-alpha-D-glucosamine 1-phosphate <=> Diphosphate + UDP-N-acetyl-alpha-D-glucosamine (R00416, EC 2.7.7.23). Catalysed by bifunctional UDP-N-acetylglucosamine pyrophosphorylase / glucosamine-1-phosphate N-acetyltransferase: glmU (QR722_18120).

Other genes on the map
  galE (QR722_03360): UDP-glucose 4-epimerase GalE [K01784; EC 5.1.3.2]
  QR722_04405: SDR family oxidoreductase [K01784; EC 5.1.3.2]
  galE (QR722_04975): UDP-glucose 4-epimerase GalE [K01784; EC 5.1.3.2]
  QR722_14050: NAD-dependent epimerase [K08679; EC 5.1.3.6]
  QR722_08020: phosphomannomutase CpsG [K01840; EC 5.4.2.8]

Name of this pathway: O-Antigen nucleotide sugar biosynthesis - Aliiglaciecola sp. LCG003
KEGG pathway alii00541
Class: Metabolism > Glycan biosynthesis and metabolism

Modules complete in this genome
  CMP-KDO biosynthesis, ribulose-5P => CMP-KDO (M00063)
  UDP-GalNAcA biosynthesis, UDP-GlcNAc => UDP-GalNAcA (M01036)
  UDP-QuiNAc biosynthesis, UDP-GlcNAc => UDP-QuiNAc (M01009)
  UDP-ManNAcA biosynthesis, UDP-GlcNAc => UDP-ManNAcA (M01014)
